Glycogen biosynthesis in Scedosporium apiospermum

Class: Glycan biosynthesis. Proteins placed by automatic annotation (unreviewed entries).

Member: glycogen(starch) synthase (EC 2.4.1.11). Genes: SAPIO_CDS8939 (A0A084FY03), SAPIO_CDS4200 (A0A084G9H2), SAPIO_CDS1676 (A0A084GET8)
  [(1->4)-alpha-D-glucosyl](n) + UDP-alpha-D-glucose = [(1->4)-alpha-D-glucosyl](n+1) + UDP + H(+) [RHEA:18549]
Other members. Genes: SAPIO_CDS2825 (A0A084GBM0)
